Organism: Oryza glumaepatula
Source: PlantRegMap
Method: promoter scan with the factor's binding motif, no further support

Genes with the motif in their promoter (350):
OGLUM02G01160, OGLUM03G24470, OGLUM01G12150, OGLUM01G06920, OGLUM05G10210, OGLUM02G00890, EPlOGLuG00000000419, OGLUM11G02140, OGLUM09G15190, OGLUM11G19500, OGLUM03G33590, OGLUM05G25840, EPlOGLuG00000000611, OGLUM02G38360, OGLUM08G23060, OGLUM06G15450, OGLUM12G15280, OGLUM10G06180, OGLUM12G21530, OGLUM01G07190, OGLUM01G20210, OGLUM02G11990, OGLUM11G17390, OGLUM01G49610, OGLUM01G23300,
OGLUM10G06930, OGLUM07G03510, OGLUM03G01230, OGLUM10G19060, OGLUM02G07270, EPlOGLuG00000003420, OGLUM07G03310, OGLUM12G08760, OGLUM04G10090, OGLUM05G29220, OGLUM02G20370, OGLUM03G40060, OGLUM06G18660, OGLUM04G21380, OGLUM10G11730, OGLUM02G34190, EPlOGLuG00000000357, OGLUM01G45810, OGLUM06G14460, EPlOGLuG00000000470, OGLUM11G19780, OGLUM08G00520, OGLUM02G04660, OGLUM11G11920, OGLUM05G21030,
OGLUM02G13240, OGLUM10G12810, EPlOGLuG00000002930, OGLUM09G02960, OGLUM12G08560, OGLUM01G33710, OGLUM12G04450, EPlOGLuG00000003136, OGLUM03G29060, OGLUM06G21750, OGLUM02G02090, OGLUM01G44610, OGLUM03G08460, OGLUM06G12750, OGLUM05G04190, OGLUM09G10400, EPlOGLuG00000000407, OGLUM01G21850, OGLUM01G24800, OGLUM02G01790, OGLUM12G15130, OGLUM08G19920, EPlOGLuG00000000386, OGLUM01G48180, OGLUM06G29170,
OGLUM10G19200, OGLUM03G07950, OGLUM03G38790, OGLUM02G27980, EPlOGLuG00000000892, OGLUM05G12200, OGLUM04G29460, EPlOGLuG00000002295, OGLUM01G40720, OGLUM06G21400, OGLUM02G01460, OGLUM01G45660, OGLUM06G09530, OGLUM01G04440, OGLUM03G13440, OGLUM01G08080, OGLUM03G02350, OGLUM03G35710, OGLUM12G01890, EPlOGLuG00000000380, OGLUM03G28610, OGLUM02G32350, OGLUM06G07500, OGLUM01G00660, OGLUM11G12840,
EPlOGLuG00000001762, OGLUM01G40790, OGLUM01G01330, OGLUM04G23510, OGLUM05G24130, OGLUM07G17770, OGLUM07G18940, OGLUM10G08720, OGLUM12G01900, OGLUM02G19840, OGLUM01G30000, OGLUM05G06400, OGLUM10G08360, OGLUM07G07460, OGLUM02G26680, OGLUM01G20140, EPlOGLuG00000003422, OGLUM11G01350, OGLUM01G19520, OGLUM10G19310, OGLUM09G17130, EPlOGLuG00000000139, OGLUM10G08310, OGLUM02G07280, OGLUM11G21390,
OGLUM03G29530, OGLUM03G18230, OGLUM01G42850, EPlOGLuG00000000420, OGLUM03G27970, OGLUM08G25180, OGLUM05G08310, OGLUM03G16460, OGLUM08G00760, OGLUM11G20420, EPlOGLuG00000002344, EPlOGLuG00000002693, OGLUM02G05130, OGLUM08G23660, OGLUM08G11850, OGLUM05G07510, OGLUM01G43120, OGLUM01G46600, OGLUM01G04560, OGLUM12G09960, OGLUM11G08270, OGLUM10G19050, OGLUM09G08010, OGLUM04G29950, OGLUM10G03290,
OGLUM12G18070, EPlOGLuG00000003191, OGLUM05G13010, OGLUM03G20000, OGLUM07G19540, OGLUM02G38060, OGLUM01G24930, OGLUM01G19500, OGLUM03G23140, OGLUM03G16180, OGLUM11G01910, EPlOGLuG00000000595, EPlOGLuG00000000348, OGLUM11G12700, EPlOGLuG00000002378, OGLUM04G04360, OGLUM04G14670, OGLUM08G13570, OGLUM03G14040, EPlOGLuG00000000395, OGLUM06G08270, OGLUM09G15200, OGLUM01G35370, OGLUM05G25830, OGLUM06G23460,
EPlOGLuG00000001985, OGLUM02G25620, EPlOGLuG00000000396, OGLUM02G23910, OGLUM06G08690, OGLUM04G02040, OGLUM01G16850, OGLUM06G27700, OGLUM02G18650, OGLUM03G03230, OGLUM03G33180, OGLUM07G01760, OGLUM08G09160, OGLUM10G15910, OGLUM09G15800, OGLUM05G23380, OGLUM02G32000, OGLUM05G12880, OGLUM08G04760, OGLUM06G15320, OGLUM03G40070, EPlOGLuG00000001452, OGLUM02G37620, OGLUM07G21180, OGLUM11G06940,
OGLUM05G27520, OGLUM02G32930, OGLUM01G16780, EPlOGLuG00000001641, OGLUM01G39630, OGLUM08G01170, OGLUM10G04610, OGLUM12G21830, OGLUM01G24380, OGLUM03G00350, OGLUM11G11650, OGLUM03G18140, OGLUM10G17820, OGLUM02G12210, OGLUM09G18870, OGLUM12G18120, OGLUM12G10900, EPlOGLuG00000000408, OGLUM01G41850, OGLUM05G27390, OGLUM03G27340, OGLUM05G23810, EPlOGLuG00000001302, OGLUM07G00800, OGLUM11G04250,
OGLUM03G19750, OGLUM08G14440, EPlOGLuG00000000561, OGLUM04G00730, EPlOGLuG00000001343, OGLUM07G24620, OGLUM05G04100, OGLUM01G04450, OGLUM02G38350, OGLUM07G17090, OGLUM01G04460, OGLUM07G26620, OGLUM02G35630, EPlOGLuG00000000602, OGLUM02G32810, OGLUM01G26520, OGLUM07G00030, OGLUM11G16940, OGLUM04G07220, OGLUM01G16740, OGLUM07G24280, OGLUM06G01250, OGLUM05G06440, OGLUM02G15290, OGLUM02G02080,
OGLUM07G24330, OGLUM05G23690, OGLUM05G12180, OGLUM04G10540, OGLUM03G00960, OGLUM10G02540, OGLUM09G10670, OGLUM06G26430, OGLUM04G09550, OGLUM05G20210, OGLUM03G22400, OGLUM01G11950, EPlOGLuG00000002243, OGLUM02G01830, OGLUM02G12390, OGLUM12G21940, OGLUM03G33640, OGLUM06G05150, OGLUM02G38880, OGLUM11G03650, EPlOGLuG00000002742, OGLUM01G00830, OGLUM01G08960, OGLUM01G35600, OGLUM06G25350,
OGLUM01G48310, OGLUM02G37880, EPlOGLuG00000003352, OGLUM02G26700, OGLUM05G28030, OGLUM01G31180, OGLUM02G34110, OGLUM03G20490, OGLUM01G04850, OGLUM01G03150, OGLUM05G05080, OGLUM10G06300, OGLUM02G36630, OGLUM01G25060, OGLUM03G26270, OGLUM12G20220, OGLUM01G46480, OGLUM09G07650, OGLUM12G18300, OGLUM08G12430, OGLUM02G24180, OGLUM02G17870, OGLUM05G03230, OGLUM08G20080, OGLUM03G19630,
OGLUM11G16370, OGLUM02G13030, OGLUM01G41720, OGLUM11G01360, OGLUM02G02150, OGLUM07G01700, OGLUM03G33500, OGLUM03G37040, EPlOGLuG00000002769, OGLUM04G16900, OGLUM11G21000, OGLUM03G28110, EPlOGLuG00000002102, OGLUM02G03550, OGLUM12G17530, OGLUM06G23760, EPlOGLuG00000000393, OGLUM05G13730, OGLUM04G24520, OGLUM07G17910, OGLUM09G07890, OGLUM10G12160, OGLUM04G19130, EPlOGLuG00000002739, OGLUM08G14980,
OGLUM02G12400, OGLUM06G00590, OGLUM02G23600, OGLUM01G16680, OGLUM06G03100, OGLUM01G14860, OGLUM03G19950, OGLUM10G19300, OGLUM11G19420, OGLUM09G16780, OGLUM07G15020, OGLUM09G02000, OGLUM05G04200, OGLUM08G01770, OGLUM01G28260, OGLUM05G11520, OGLUM09G10680, OGLUM02G18710, OGLUM06G04450, OGLUM08G23050, OGLUM02G18590, OGLUM05G14990, EPlOGLuG00000000849, OGLUM06G20520, OGLUM12G18000

Regulon: OGLUM09G05280 targets
